Histidine metabolism - Pseudoduganella chitinolytica
KEGG pathway tct00340
Organism: Pseudoduganella chitinolytica (Prokaryotes > Bacteria > Betaproteobacteria > Pseudoduganella)
Derived from the reference map by orthology, which does not show that the pathway is active here.
Class: Metabolism > Amino acid metabolism

## Histidine biosynthesis, PRPP => histidine (module M00026, complete in this genome)
1. 5-Phospho-alpha-D-ribose 1-diphosphate <=> 1-(5-Phospho-D-ribosyl)-ATP. 1-(5-Phospho-D-ribosyl)-ATP + Diphosphate <=> ATP + 5-Phospho-alpha-D-ribose 1-diphosphate (R01071, EC 2.4.2.17). Catalysed by ATP phosphoribosyltransferase: hisG (PX653_22330); ATP phosphoribosyltransferase regulatory subunit: PX653_01675.
2. 1-(5-Phospho-D-ribosyl)-ATP => Phosphoribosyl-AMP. 1-(5-Phospho-D-ribosyl)-ATP + H2O <=> Phosphoribosyl-AMP + Diphosphate (R04035, EC 3.6.1.31). Catalysed by phosphoribosyl-ATP pyrophosphohydrolase: PX653_22375.
3. Phosphoribosyl-AMP => 5-(5-Phospho-D-ribosylaminoformimino)-1-(5-phosphoribosyl)-imidazole-4-carboxamide. Phosphoribosyl-AMP + H2O <=> 5-(5-Phospho-D-ribosylaminoformimino)-1-(5-phosphoribosyl)-imidazole-4-carboxamide (R04037, EC 3.5.4.19). Catalysed by phosphoribosyl-AMP cyclohydrolase: hisI (PX653_22370).
4. 5-(5-Phospho-D-ribosylaminoformimino)-1-(5-phosphoribosyl)-imidazole-4-carboxamide <=> N-(5'-Phospho-D-1'-ribulosylformimino)-5-amino-1-(5''-phospho-D-ribosyl)-4-imidazolecarboxamide (R04640, EC 5.3.1.16). Catalysed by phosphoribosylformimino-5-aminoimidazole carboxamide ribotide isomerase: hisA (PX653_22360).
5. N-(5'-Phospho-D-1'-ribulosylformimino)-5-amino-1-(5''-phospho-D-ribosyl)-4-imidazolecarboxamide => D-erythro-1-(Imidazol-4-yl)glycerol 3-phosphate. N-(5'-Phospho-D-1'-ribulosylformimino)-5-amino-1-(5''-phospho-D-ribosyl)-4-imidazolecarboxamide + L-Glutamine <=> D-erythro-1-(Imidazol-4-yl)glycerol 3-phosphate + 1-(5'-Phosphoribosyl)-5-amino-4-imidazolecarboxamide + L-Glutamate (R04558, EC 4.3.2.10). Catalysed by imidazole glycerol-phosphate synthase subunit HisF: hisF (PX653_22365); imidazole glycerol-phosphate synthase subunit HisH: hisH (PX653_22355).
6. D-erythro-1-(Imidazol-4-yl)glycerol 3-phosphate => 3-(Imidazol-4-yl)-2-oxopropyl phosphate. D-erythro-1-(Imidazol-4-yl)glycerol 3-phosphate <=> 3-(Imidazol-4-yl)-2-oxopropyl phosphate + H2O (R03457, EC 4.2.1.19). Catalysed by imidazoleglycerol-phosphate dehydratase: hisB (PX653_22350).
7. 3-(Imidazol-4-yl)-2-oxopropyl phosphate <=> L-Histidinol phosphate. L-Histidinol phosphate + 2-Oxoglutarate <=> 3-(Imidazol-4-yl)-2-oxopropyl phosphate + L-Glutamate (R03243, EC 2.6.1.9). Catalysed by histidinol-phosphate aminotransferase: hisC (PX653_13740), hisC (PX653_22345).
8. L-Histidinol phosphate => L-Histidinol. L-Histidinol phosphate + H2O <=> L-Histidinol + Orthophosphate (R03013, EC 3.1.3.15). Catalysed by histidinol-phosphatase: PX653_18715.
9. L-Histidinol => L-Histidinal. L-Histidinol + NAD+ <=> L-Histidinal + NADH + H+ (R03012, EC 1.1.1.23). Catalysed by histidinol dehydrogenase: hisD (PX653_22335).
10. L-Histidinal => L-Histidine. L-Histidinal + H2O + NAD+ <=> L-Histidine + NADH + H+ (R01163, EC 1.1.1.23). Catalysed by histidinol dehydrogenase: hisD.

## Histidine degradation, histidine => N-formiminoglutamate => glutamate (module M00045, complete in this genome)
1. L-Histidine => Urocanate. L-Histidine <=> Urocanate + Ammonia (R01168, EC 4.3.1.3). Catalysed by histidine ammonia-lyase: hutH (PX653_17960).
2. Urocanate => 4-Imidazolone-5-propanoate. 4-Imidazolone-5-propanoate <=> Urocanate + H2O (R02914, EC 4.2.1.49). Catalysed by urocanate hydratase: PX653_17965.
3. 4-Imidazolone-5-propanoate => N-Formimino-L-glutamate. 4-Imidazolone-5-propanoate + H2O <=> N-Formimino-L-glutamate (R02288, EC 3.5.2.7). Catalysed by imidazolonepropionase: hutI (PX653_17940).
4. N-Formimino-L-glutamate => N-Formyl-L-glutamate. N-Formimino-L-glutamate + H2O <=> N-Formyl-L-glutamate + Ammonia (R02286, EC 3.5.3.13). Catalysed by formimidoylglutamate deiminase: PX653_17950.
5. N-Formyl-L-glutamate => L-Glutamate. N-Formyl-L-glutamate + H2O <=> Formate + L-Glutamate (R00525, EC 3.5.1.68). Catalysed by N-formylglutamate deformylase: hutG (PX653_17955).

## Further reactions
- L-Glutamate + L-Cysteine => gamma-L-Glutamyl-L-cysteine. ATP + L-Glutamate + L-Cysteine <=> ADP + Orthophosphate + gamma-L-Glutamyl-L-cysteine (R00894, EC 6.3.2.2). Catalysed by glutamate---cysteine ligase: gshA (PX653_16880), gshA (PX653_20825).
- L-Histidine => Hercynine. L-Histidine + 3 S-Adenosyl-L-methionine + H+ <=> Hercynine + 3 S-Adenosyl-L-homocysteine (R01169, EC 2.1.1.44). Catalysed by L-histidine Nalpha-methyltransferase: egtD (PX653_11125), egtD (PX653_19120).
- Imidazole-4-acetaldehyde => Imidazole-4-acetate. Imidazole-4-acetaldehyde + NAD+ + H2O <=> Imidazole-4-acetate + NADH + H+ (R04065, EC 1.2.1.3). Catalysed by aldehyde dehydrogenase (NAD+): PX653_15445, PX653_26440.
- N-Methylhistamine => Methylimidazole acetaldehyde. N-Methylhistamine + H2O + Oxygen <=> Methylimidazole acetaldehyde + Ammonia + Hydrogen peroxide (R04674, EC 1.4.3.4). Catalysed by monoamine oxidase: PX653_25230.

## Modules complete in this genome
- Histidine biosynthesis, PRPP => histidine (M00026)
- Histidine degradation, histidine => N-formiminoglutamate => glutamate (M00045)
